Organism: Chitinolyticbacter meiyuanensis SYBC-H1, genome GCF_008033135.1 (Betaproteobacteria); 8 of 16 orthologous groups of one pathway present.

- RpoA, DNA-directed RNA polymerase, alpha subunit/40 kD subunit (COG0202): FLM21_RS05290 (WP_148714563.1, 327 aa)
- RpoB, DNA-directed RNA polymerase, beta subunit/140 kD subunit (COG0085): FLM21_RS05125 (WP_148714534.1, 1388 aa)
- RpoC, DNA-directed RNA polymerase, beta' subunit/160 kD subunit (COG0086): FLM21_RS05130 (WP_148714535.1, 1395 aa)
- RpoD, DNA-directed RNA polymerase, sigma subunit (sigma70/sigma32) (COG0568): FLM21_RS03480 (WP_148714235.1, 283 aa), FLM21_RS07185 (WP_148714916.1, 322 aa), FLM21_RS09465 (WP_148715332.1, 647 aa)
- RpoE, DNA-directed RNA polymerase specialized sigma subunit, sigma24 family (COG1595): FLM21_RS00160 (WP_148713634.1, 174 aa), FLM21_RS03835 (WP_148714303.1, 197 aa), FLM21_RS03905 (WP_148714316.1, 199 aa), FLM21_RS08165 (WP_148715103.1, 288 aa), FLM21_RS10265 (WP_148715477.1, 166 aa), FLM21_RS14170 (WP_148716191.1, 203 aa), FLM21_RS15215 (WP_148716379.1, 187 aa)
- RpoN, DNA-directed RNA polymerase specialized sigma subunit, sigma54 homolog (COG1508): FLM21_RS09750 (WP_148715381.1, 462 aa), FLM21_RS19660 (WP_148717202.1, 464 aa)
- RpoZ, DNA-directed RNA polymerase, subunit K/omega (COG1758): FLM21_RS03115 (WP_148714166.1, 69 aa)
- FliA, DNA-directed RNA polymerase specialized sigma subunit (COG1191): FLM21_RS06430 (WP_148714770.1, 248 aa)
Not found in this genome: RpoE (COG3343), RpoEps (COG5503), RpoF (COG1460), RPB5 (COG2012), RPB7 (COG1095), RPB9 (COG1594), RPB11 (COG1761), RPC10 (COG1996)

Pathway or system: RNA polymerase.
